A KEGG organism pathway
Organism: Arcanobacterium buesumense (Prokaryotes > Bacteria > Actinomycetota > Arcanobacterium)
The steps and any description are KEGG's general ones. This genome's genes are matched to them by orthology.

## Reactions
  Phosphatidate => CDP-diacylglycerol. CTP + Phosphatidate <=> Diphosphate + CDP-diacylglycerol (R01799, EC 2.7.7.41). Catalysed by phosphatidate cytidylyltransferase: HC352_02920.
  1,2-Diacyl-sn-glycerol => Phosphatidate. ATP + 1,2-Diacyl-sn-glycerol <=> ADP + Phosphatidate (R02240, EC 2.7.1.107). Catalysed by diacylglycerol kinase (ATP): HC352_05030.
  sn-Glycero-3-phosphocholine => sn-Glycerol 3-phosphate + Choline. sn-Glycero-3-phosphocholine + H2O <=> Choline + sn-Glycerol 3-phosphate (R01030, EC 3.1.4.46). Catalysed by glycerophosphoryl diester phosphodiesterase: HC352_00325, HC352_01705.
  1-Acyl-sn-glycerol 3-phosphate => Phosphatidate. Phosphatidate + CoA <=> 1-Acyl-sn-glycerol 3-phosphate + Acyl-CoA (R02241, EC 2.3.1.51). Catalysed by 1-acyl-sn-glycerol-3-phosphate acyltransferase: HC352_05305, HC352_08015.
  sn-Glycerol 3-phosphate <=> Glycerone phosphate. sn-Glycerol 3-phosphate + FAD <=> Glycerone phosphate + FADH2 (R00848, EC 1.1.5.3). Catalysed by glycerol-3-phosphate dehydrogenase: glpA (HC352_01305); glycerol-3-phosphate dehydrogenase subunit B: glpB (HC352_01300); glycerol-3-phosphate dehydrogenase subunit C: HC352_01295.
  sn-Glycero-3-phosphoethanolamine => Ethanolamine + sn-Glycerol 3-phosphate. sn-Glycero-3-phosphoethanolamine + H2O <=> Ethanolamine + sn-Glycerol 3-phosphate (R01470, EC 3.1.4.46). Catalysed by glycerophosphoryl diester phosphodiesterase: HC352_00325, HC352_01705.
  CDP-diacylglycerol => Phosphatidylglycerophosphate. CDP-diacylglycerol + sn-Glycerol 3-phosphate <=> CMP + Phosphatidylglycerophosphate (R01801, EC 2.7.8.5). Catalysed by CDP-diacylglycerol---glycerol-3-phosphate 3-phosphatidyltransferase: pgsA (HC352_03070).
  Phosphatidylglycerol => Cardiolipin. 2 Phosphatidylglycerol <=> Cardiolipin + Glycerol (R07390, EC 2.7.8.-). Catalysed by cardiolipin synthase A/B: HC352_02145.
  CDP-diacylglycerol => Phosphatidylcholine. CDP-diacylglycerol + Choline <=> CMP + Phosphatidylcholine (R05794, EC 2.7.8.24). Catalysed by phosphatidylcholine synthase: HC352_03385.

Name of this pathway: Glycerophospholipid metabolism - Arcanobacterium buesumense
KEGG pathway arca00564
Class: Metabolism > Lipid metabolism
